# RNA processing > organelle machinery > RNA modification > C-to-U RNA editing > PPR-type RNA editing factor activities > RNA editing factor (MEF32)

Organism: Cenchrus purpureus
Source: MapMan bin assignment (PLAZA 5.0)

Genes assigned to this bin (1):
- GWHGAORA037931

Identifier: 16.11.3.3.4.29
Parent bin: RNA processing > organelle machinery > RNA modification > C-to-U RNA editing > PPR-type RNA editing factor activities
